7-cyano-7-deazaguanine biosynthesis in Fervidicola ferrireducens

Class: Purine metabolism. Proteins placed by automatic annotation (unreviewed entries).

Member: 6-carboxytetrahydropterin synthase (EC 4.1.2.50). Genes: queD (AN618_10700, A0A140LAE3)
  7,8-dihydroneopterin 3'-triphosphate + H2O = 6-carboxy-5,6,7,8-tetrahydropterin + triphosphate + acetaldehyde + 2 H(+) [RHEA:27966]
